# WALNUT_00025554 targets

Organism: Juglans regia
Source: PlantRegMap
Method: promoter scan with the factor's binding motif, no further support

Genes with the motif in their promoter (202):
WALNUT_00022700, WALNUT_00027792, WALNUT_00009196, WALNUT_00013755, WALNUT_00023068, WALNUT_00027569, WALNUT_00022505, WALNUT_00016277, WALNUT_00010546, WALNUT_00009205, WALNUT_00012086, WALNUT_00006187, WALNUT_00016950, WALNUT_00002965, WALNUT_00024179, WALNUT_00020671, WALNUT_00030259, WALNUT_00000667, WALNUT_00030972, WALNUT_00024759, WALNUT_00023001, WALNUT_00018564, WALNUT_00015139, WALNUT_00026382, WALNUT_00001794,
WALNUT_00014400, WALNUT_00025322, WALNUT_00028560, WALNUT_00002614, WALNUT_00031807, WALNUT_00007337, WALNUT_00004420, WALNUT_00023547, WALNUT_00007372, WALNUT_00029696, WALNUT_00007544, WALNUT_00017636, WALNUT_00030060, WALNUT_00014210, WALNUT_00009356, WALNUT_00018716, WALNUT_00016107, WALNUT_00004867, WALNUT_00013026, WALNUT_00017623, WALNUT_00028574, WALNUT_00000341, WALNUT_00012706, WALNUT_00022326, WALNUT_00019696,
WALNUT_00025682, WALNUT_00012748, WALNUT_00026558, WALNUT_00021648, WALNUT_00001056, WALNUT_00012952, WALNUT_00022729, WALNUT_00003408, WALNUT_00026166, WALNUT_00025317, WALNUT_00000303, WALNUT_00019484, WALNUT_00007940, WALNUT_00026462, WALNUT_00016630, WALNUT_00004303, WALNUT_00010155, WALNUT_00002675, WALNUT_00007965, WALNUT_00011178, WALNUT_00026799, WALNUT_00025202, WALNUT_00016467, WALNUT_00005173, WALNUT_00005172,
WALNUT_00003606, WALNUT_00010876, WALNUT_00018053, WALNUT_00013309, WALNUT_00031350, WALNUT_00015308, WALNUT_00001121, WALNUT_00005071, WALNUT_00018333, WALNUT_00008880, WALNUT_00011962, WALNUT_00028339, WALNUT_00020516, WALNUT_00026045, WALNUT_00023719, WALNUT_00008720, WALNUT_00024764, WALNUT_00017320, WALNUT_00008587, WALNUT_00023946, WALNUT_00008901, WALNUT_00006000, WALNUT_00006566, WALNUT_00010179, WALNUT_00001249,
WALNUT_00017086, WALNUT_00031545, WALNUT_00030345, WALNUT_00032269, WALNUT_00012667, WALNUT_00007221, WALNUT_00012438, WALNUT_00006641, WALNUT_00004723, WALNUT_00009485, WALNUT_00021544, WALNUT_00028068, WALNUT_00005308, WALNUT_00016508, WALNUT_00031794, WALNUT_00007643, WALNUT_00015334, WALNUT_00031998, WALNUT_00007815, WALNUT_00017260, WALNUT_00009677, WALNUT_00009847, WALNUT_00030715, WALNUT_00030019, WALNUT_00002613,
WALNUT_00030667, WALNUT_00030362, WALNUT_00005806, WALNUT_00012095, WALNUT_00020230, WALNUT_00008565, WALNUT_00006923, WALNUT_00025910, WALNUT_00012077, WALNUT_00015841, WALNUT_00000708, WALNUT_00014033, WALNUT_00004256, WALNUT_00013300, WALNUT_00014791, WALNUT_00027997, WALNUT_00017724, WALNUT_00002762, WALNUT_00001486, WALNUT_00002245, WALNUT_00030432, WALNUT_00005046, WALNUT_00018131, WALNUT_00002115, WALNUT_00025573,
WALNUT_00016116, WALNUT_00003522, WALNUT_00029903, WALNUT_00020128, WALNUT_00027066, WALNUT_00021767, WALNUT_00009531, WALNUT_00020477, WALNUT_00006336, WALNUT_00022524, WALNUT_00023666, WALNUT_00030087, WALNUT_00010408, WALNUT_00014139, WALNUT_00027958, WALNUT_00005937, WALNUT_00029954, WALNUT_00005319, WALNUT_00016872, WALNUT_00008207, WALNUT_00018113, WALNUT_00017718, WALNUT_00024228, WALNUT_00022428, WALNUT_00016755,
WALNUT_00028552, WALNUT_00014692, WALNUT_00002156, WALNUT_00029350, WALNUT_00006530, WALNUT_00007632, WALNUT_00018771, WALNUT_00008467, WALNUT_00002959, WALNUT_00009027, WALNUT_00020394, WALNUT_00015306, WALNUT_00002185, WALNUT_00026617, WALNUT_00024069, WALNUT_00032113, WALNUT_00032010, WALNUT_00017163, WALNUT_00009012, WALNUT_00010930, WALNUT_00010932, WALNUT_00024875, WALNUT_00021723, WALNUT_00011759, WALNUT_00023833,
WALNUT_00028310, WALNUT_00015075
